# Methane metabolism - Bacillus tequilensis
KEGG pathway bteq00680
Organism: Bacillus tequilensis (Prokaryotes > Bacteria > Bacilli > Bacillus)
Derived from the reference map by orthology, which does not show that the pathway is active here.
Only part of this genome's gene assignments is listed here.
Class: Metabolism > Energy metabolism

Methane is metabolized principally by methanotrophs and methanogens in the global carbon cycle. Methanotrophs consume methane as the only source of carbon, while methanogens produce methane as a metabolic byproduct. Methylotrophs, which are microorganisms that can obtain energy for growth by oxidizing one-carbon compounds, such as methanol and methane, are situated between methanotrophs and methanogens. Methanogens can obtain energy for growth by converting a limited number of substrates to methane under anaerobic conditions. Three types of methanogenic pathways are known: CO2 to methane, methanol to methane, and acetate to methane. Methanogens use 2-mercaptoethanesulfonate (CoM; coenzyme M) as the terminal methyl carrier in methanogenesis and have four enzymes for CoM biosynthesis. Coenzyme B-Coenzyme M heterodisulfide reductase (Hdr), requiring for the final reaction steps of methanogenic pathway, is divided into two types: cytoplasmic HdrABC in most methanogens and membrane-bound HdrED in Methanosarcina species. In methanotrophs and methyltrophs methane is oxidized to form formaldehyde, which is at the diverging point for further oxidation to CO2 for energy source and assimilation for biosynthesis. There are three pathways that convert formaldehyde to C2 or C3 compounds: serine pathway, ribulose monophosphate pathway, and xylulose monophosphate pathway. The first two pathways are found in prokaryotes and the third is found in yeast. As a special case of methylotrophs, various amines can be used as carbon sources in trimethylamine metabolism.

Formaldehyde assimilation, ribulose monophosphate pathway (module M00345, complete in this genome)
(1) D-Ribulose 5-phosphate + Formaldehyde <=> D-arabino-Hex-3-ulose 6-phosphate (R05338, EC 4.1.2.43). Catalysed by 3-hexulose-6-phosphate synthase: hxlA (G4P54_01945).
(2) D-arabino-Hex-3-ulose 6-phosphate <=> D-Fructose 6-phosphate (R05339, EC 5.3.1.27). Catalysed by 6-phospho-3-hexuloisomerase: hxlB (G4P54_01940).
(3) D-Fructose 6-phosphate => D-Fructose 1,6-bisphosphate. ATP + D-Fructose 6-phosphate <=> ADP + D-Fructose 1,6-bisphosphate (R00756, EC 2.7.1.11). Catalysed by 6-phosphofructokinase 1: pfkA (G4P54_14870).
(4) D-Fructose 1,6-bisphosphate <=> D-Glyceraldehyde 3-phosphate. D-Fructose 1,6-bisphosphate <=> Glycerone phosphate + D-Glyceraldehyde 3-phosphate (R01068, EC 4.1.2.13). Catalysed by fructose-bisphosphate aldolase, class II: G4P54_19140.

Serine biosynthesis, glycerate-3P => serine (module M00020, complete in this genome)
(1) 3-Phospho-D-glycerate => 3-Phosphonooxypyruvate. 3-Phospho-D-glycerate + NAD+ <=> 3-Phosphonooxypyruvate + NADH + H+ (R01513, EC 1.1.1.95). Catalysed by D-3-phosphoglycerate dehydrogenase / 2-oxoglutarate reductase: G4P54_12080.
(2) 3-Phosphonooxypyruvate => O-Phospho-L-serine. O-Phospho-L-serine + 2-Oxoglutarate <=> 3-Phosphonooxypyruvate + L-Glutamate (R04173, EC 2.6.1.52). Catalysed by phosphoserine aminotransferase: serC (G4P54_05325).
(3) O-Phospho-L-serine => L-Serine. O-Phospho-L-serine + H2O <=> L-Serine + Orthophosphate (R00582, EC 3.1.3.3). Catalysed by phosphoserine phosphatase: G4P54_14745.

Coenzyme M biosynthesis (module M00358, partly present)
(1) Phosphoenolpyruvate => (2R)-O-Phospho-3-sulfolactate. (2R)-O-Phospho-3-sulfolactate <=> Sulfite + Phosphoenolpyruvate (R07476, EC 4.4.1.19). Catalysed by phosphosulfolactate synthase: G4P54_05790.
(2) (2R)-O-Phospho-3-sulfolactate => (2R)-3-Sulfolactate. (2R)-O-Phospho-3-sulfolactate + H2O <=> (2R)-3-Sulfolactate + Orthophosphate (R05789, EC 3.1.3.71). Catalysed by 2-phosphosulfolactate phosphatase: G4P54_05785.
(3) (2R)-3-Sulfolactate => 3-Sulfopyruvate. (2R)-3-Sulfolactate + NAD+ <=> 3-Sulfopyruvate + NADH + H+ (R07136, EC 1.1.1.37). Catalysed by malate dehydrogenase: mdh (G4P54_14835).
(4) 3-Sulfopyruvate => Sulfoacetaldehyde. Reaction R05774.
(5) Sulfoacetaldehyde => Coenzyme M. Reaction R09153.

Further reactions
Glycine => L-Serine. 5,10-Methylenetetrahydrofolate + Glycine + H2O <=> Tetrahydrofolate + L-Serine (R00945, EC 2.1.2.1). Catalysed by glycine hydroxymethyltransferase: glyA (G4P54_19025).
2-Phospho-D-glycerate <=> Phosphoenolpyruvate. 2-Phospho-D-glycerate <=> Phosphoenolpyruvate + H2O (R00658, EC 4.2.1.11). Catalysed by enolase 1/2/3: eno (G4P54_17415).
Oxaloacetate => (S)-Malate. (S)-Malate + NAD+ <=> Oxaloacetate + NADH + H+ (R00342, EC 1.1.1.37). Catalysed by malate dehydrogenase: mdh.
Acetate <=> Acetyl phosphate. ATP + Acetate <=> ADP + Acetyl phosphate (R00315, EC 2.7.2.1). Catalysed by acetate kinase: G4P54_15015.
Acetyl phosphate <=> Acetyl-CoA. Acetyl-CoA + Orthophosphate <=> CoA + Acetyl phosphate (R00230, EC 2.3.1.8). Catalysed by phosphate acetyltransferase: pta (G4P54_19420).
Acetate <=> Acetyl-CoA. ATP + Acetate + CoA <=> AMP + Diphosphate + Acetyl-CoA (R00235, EC 6.2.1.1). Catalysed by acetyl-CoA synthetase: G4P54_15060, acsA (G4P54_15125).
D-Fructose 1,6-bisphosphate => D-Fructose 6-phosphate. D-Fructose 1,6-bisphosphate + H2O <=> D-Fructose 6-phosphate + Orthophosphate (R00762, EC 3.1.3.11). Catalysed by fructose-1,6-bisphosphatase II: glpX (G4P54_19125); fructose-1,6-bisphosphatase III: G4P54_20550.
L-Serine => 5,10-Methylenetetrahydromethanopterin. L-Serine + 5,6,7,8-Tetrahydromethanopterin <=> 5,10-Methylenetetrahydromethanopterin + Glycine + H2O (R09099, EC 2.1.2.1). Catalysed by glycine hydroxymethyltransferase: glyA.
2-Phospho-D-glycerate <=> 3-Phospho-D-glycerate (R01518, EC 5.4.2.12). Catalysed by 2,3-bisphosphoglycerate-independent phosphoglycerate mutase: gpmI (G4P54_17420).
Formate => CO2. Formate + NAD+ <=> H+ + CO2 + NADH (R00519, EC 1.17.1.9). Catalysed by formate dehydrogenase major subunit: fdhF (G4P54_06430), fdhF (G4P54_13860).
Formaldehyde => Formate. Formaldehyde + NAD+ + H2O <=> Formate + NADH + H+ (R00604, EC 1.2.1.46). Catalysed by glutathione-independent formaldehyde dehydrogenase: fdhA (G4P54_20575).
S-(Hydroxymethyl)glutathione => S-Formylglutathione. S-(Hydroxymethyl)glutathione + NAD+ <=> S-Formylglutathione + NADH + H+ (R06983, EC 1.1.1.284). Catalysed by S-(hydroxymethyl)glutathione dehydrogenase / alcohol dehydrogenase: G4P54_01890, G4P54_06330.

Modules complete in this genome
Serine biosynthesis, glycerate-3P => serine (M00020)
Formaldehyde assimilation, ribulose monophosphate pathway (M00345)
